# C5-Branched dibasic acid metabolism - Halovivax ruber
KEGG pathway hru00660
Organism: Halovivax ruber (Prokaryotes > Archaea > Methanobacteriota > Halovivax)
Projected from a reference pathway through KEGG orthologs, so not all of it need apply to this organism.
Class: Metabolism > Carbohydrate metabolism

[Isoleucine biosynthesis, pyruvate => 2-oxobutanoate (module M00535, partly present)]
1) Pyruvate => (R)-2-Methylmalate. Reaction R07399. No gene is listed for this step.
2) (R)-2-Methylmalate <=> 2-Methylmaleate. (R)-2-Methylmalate <=> 2-Methylmaleate + H2O (R03896, EC 4.2.1.35). Catalysed by 3-isopropylmalate/(R)-2-methylmalate dehydratase large subunit: Halru_2613; 3-isopropylmalate/(R)-2-methylmalate dehydratase small subunit: Halru_2614.
3) 2-Methylmaleate <=> D-erythro-3-Methylmalate. 2-Methylmaleate + H2O <=> D-erythro-3-Methylmalate (R03898, EC 4.2.1.35). Catalysed by 3-isopropylmalate/(R)-2-methylmalate dehydratase large subunit: Halru_2613; 3-isopropylmalate/(R)-2-methylmalate dehydratase small subunit: Halru_2614.
4) D-erythro-3-Methylmalate <=> 2-Oxobutanoate. 2-Oxobutanoate + CO2 + NADH + H+ <=> D-erythro-3-Methylmalate + NAD+ (R00994, EC 1.1.1.85). Catalysed by 3-isopropylmalate dehydrogenase: Halru_2615.

[Further reactions]
Pyruvate => (S)-2-Acetolactate. (S)-2-Acetolactate + CO2 <=> 2 Pyruvate (R00226, EC 2.2.1.6). Catalysed by acetolactate synthase I/II/III large subunit: Halru_0018, Halru_3042, Halru_0884, Halru_2609, Halru_1670; acetolactate synthase I/III small subunit: Halru_2610.
L-threo-3-Methylaspartate <=> L-Glutamate (R00262, EC 5.4.99.1). Catalysed by methylaspartate mutase sigma subunit: Halru_1552; methylaspartate mutase epsilon subunit: Halru_1551.
Propanoyl-CoA + Glyoxylate <=> L-erythro-3-Methylmalyl-CoA (R00934, EC 4.1.3.24). Catalysed by beta-methylmalyl-CoA/(S)-malyl-CoA lyase: Halru_1548.
L-erythro-3-Methylmalyl-CoA <=> 2-Methylfumaryl-CoA. L-erythro-3-Methylmalyl-CoA <=> 2-Methylfumaryl-CoA + H2O (R05076, EC 4.2.1.148). Catalysed by 2-methylfumaryl-CoA hydratase: Halru_1549.
Itaconate <=> Itaconyl-CoA. ATP + Itaconate + CoA <=> ADP + Orthophosphate + Itaconyl-CoA (R02404, EC 6.2.1.5). Catalysed by succinyl-CoA synthetase alpha subunit: Halru_1435; succinyl-CoA synthetase beta subunit: Halru_1436.
L-threo-3-Methylaspartate => Mesaconate. L-threo-3-Methylaspartate <=> Mesaconate + Ammonia (R03696, EC 4.3.1.2). Catalysed by methylaspartate ammonia-lyase: Halru_1550.
